A KEGG organism pathway
Organism: Mesomycoplasma hyorhinis HUB-1 (Prokaryotes > Bacteria > Mycoplasmatota > Mesomycoplasma)
The steps and any description are KEGG's general ones. This genome's genes are matched to them by orthology.

Reactions
  Starch => D-Glucose 1-phosphate. Starch + Orthophosphate <=> Amylose + D-Glucose 1-phosphate (R02111, EC 2.4.1.1). Catalysed by pullulanase: pulA (MHR_0188).
  D-Glucose => D-Glucose 6-phosphate. ATP + D-Glucose <=> ADP + D-Glucose 6-phosphate (R00299, EC 2.7.1.2). Catalysed by glucokinase: glcK (MHR_0166).
  beta-D-Glucose 1-phosphate <=> D-Glucose 6-phosphate (R11310, EC 5.4.2.6). Catalysed by beta-phosphoglucomutase: pgmB (MHR_0185).
  D-Glucose 6-phosphate <=> D-Fructose 6-phosphate (R00771, EC 5.3.1.9). Catalysed by glucose-6-phosphate isomerase: pgi (MHR_0591), pgi (MHR_0592).
  Starch <=> Dextrin + Maltose (R02112, EC 3.2.1.1). Catalysed by alpha-amylase: amyC (MHR_0552).
  Dextrin => D-Glucose. Dextrin + H2O <=> D-Glucose + Dextrin (R01791, EC 3.2.1.10). Catalysed by oligo-1,6-glucosidase: MHR_0187.
  Maltodextrin => Maltose. Maltodextrin + H2O <=> Maltose (R11262, EC 3.2.1.1). Catalysed by alpha-amylase: amyC.
  Sucrose => D-Glucose + D-Fructose. Sucrose + H2O <=> D-Fructose + D-Glucose (R00801, EC 3.2.1.10). Catalysed by oligo-1,6-glucosidase: MHR_0187.
  Isomaltose => D-Glucose. Isomaltose + H2O <=> alpha-D-Glucose + D-Glucose (R01718, EC 3.2.1.10). Catalysed by oligo-1,6-glucosidase: MHR_0187.

The pathway described above: Starch and sucrose metabolism - Mesomycoplasma hyorhinis HUB-1
KEGG pathway mhr00500
Class: Metabolism > Carbohydrate metabolism
